S-adenosyl-L-methionine biosynthesis in Nocardioides perillae

Class: Amino-acid biosynthesis. Proteins placed by automatic annotation (unreviewed entries).

Sub-pathway: S-adenosyl-L-methionine from L-methionine
Step 1 of 1: methionine adenosyltransferase (EC 2.5.1.6). Genes: metK (BJ989_002356, A0A7Y9UMF6)
  L-methionine + ATP + H2O = S-adenosyl-L-methionine + phosphate + diphosphate [RHEA:21080]
